# Quorum sensing - Burkholderia vietnamiensis G4
KEGG pathway bvi02024
Organism: Burkholderia vietnamiensis G4 (Prokaryotes > Bacteria > Betaproteobacteria > Burkholderia)
The steps and any description are KEGG's general ones. This genome's genes are matched to them by orthology.
Class: Cellular Processes > Cellular community - prokaryotes

## Interactions and regulation (reference wiring, genes placed by orthology)
  Bcep1808_6287 [qseC]/Bcep1808_6298 [qseC] activates Bcep1808_6288 [qseB] and Bcep1808_2369 [kdpE] by phosphorylation.
  Bcep1808_6288 [qseB] induces expression of Bcep1808_0210 [flhD]/Bcep1808_6506 [flhD]/Bcep1808_6507 [flhD] and Bcep1808_0211 [flhC].
  Bcep1808_5262 [rhlI]/Bcep1808_4001 [rhlI] is linked to Bcep1808_5260 [solR] via N-Octanoyl-L-homoserine lactone.
  Bcep1808_5260 [solR] induces expression of Bcep1808_5262 [rhlI]/Bcep1808_4001 [rhlI], Bcep1808_5752 [cciI] and Bcep1808_5754 [cciR].
  Bcep1808_5260 [solR] acts indirectly on Bcep1808_5330 [bapA].
  Bcep1808_5752 [cciI] is linked to Bcep1808_5754 [cciR] via N-Hexanoyl-L-homoserine lactone.
  Bcep1808_5754 [cciR] represses expression of Bcep1808_5262 [rhlI]/Bcep1808_4001 [rhlI], Bcep1808_5752 [cciI] and Bcep1808_5754 [cciR].
  Bcep1808_5754 [cciR] acts indirectly on Bcep1808_5330 [bapA].
  Bcep1808_4033 [rpfF] is linked to Bcep1808_4032 [gmr] via cis-2-Dodecenoic acid.
  Bcep1808_4032 [gmr] acts indirectly on Bcep1808_5330 [bapA].
  Bcep1808_2615 [crp] induces expression of Bcep1808_2713 [zur].
  Bcep1808_5260 [solR] induces expression of Bcep1808_1114 [qsmR].
  Bcep1808_1114 [qsmR] induces expression of Bcep1808_0211 [flhC] and Bcep1808_0210 [flhD]/Bcep1808_6506 [flhD]/Bcep1808_6507 [flhD].

## Genes
  Bcep1808_1734: RNA-binding protein Hfq [K03666]
  Bcep1808_1497: RNA chaperone Hfq [K03666]
  Bcep1808_0511: anthranilate synthase, component I [K01657; EC 4.1.3.27]
  Bcep1808_0510: anthranilate synthase, component II [K01658; EC 4.1.3.27]
  Bcep1808_5262: autoinducer synthesis protein [K13061; EC 2.3.1.184]
  Bcep1808_4001: autoinducer synthesis protein [K13061; EC 2.3.1.184]
  Bcep1808_0699: 3-deoxy-D-arabinoheptulosonate-7-phosphate synthase [K01626; EC 2.5.1.54]
  Bcep1808_3726: 3-deoxy-D-arabinoheptulosonate-7-phosphate synthase [K01626; EC 2.5.1.54]
  Bcep1808_6287: histidine kinase [K07645; EC 2.7.13.3]
  Bcep1808_6298: multi-sensor signal transduction histidine kinase [K07645; EC 2.7.13.3]
  Bcep1808_6288: two component transcriptional regulator, winged helix family [K07666]
  Bcep1808_0210: Flagellar transcriptional activator, FlhD subunit [K02403]
  Bcep1808_6506: putative flagellar transcriptional activator FlhD [K02403]
  Bcep1808_6507: hypothetical protein [K02403]
  Bcep1808_0211: Flagellar transcriptional activator, FlhC subunit [K02402]
  Bcep1808_2369: two component transcriptional regulator, winged helix family [K07667]
  Bcep1808_7113: conserved hypothetical protein [K20529]
  Bcep1808_7114: type IV secretory pathway VirB4 components-like protein [K20530; EC 7.4.2.8]
  Bcep1808_7115: conserved hypothetical protein [K20266]
  Bcep1808_7056: conserved hypothetical protein [K20531]
  Bcep1808_7057: Conjugal transfer protein TrbG/VirB9/CagX [K20532]
  Bcep1808_7058: conjugation TrbI family protein [K20533]
  Bcep1808_3657: ABC transporter, periplasmic substrate-binding protein [K02055]
  Bcep1808_5039: extracellular solute-binding protein, family 1 [K02055]
  Bcep1808_4069: extracellular solute-binding protein, family 1 [K02055]
  Bcep1808_4396: extracellular solute-binding protein, family 1 [K02055]
  Bcep1808_1142: extracellular solute-binding protein, family 1 [K02055]
  Bcep1808_3656: binding-protein-dependent transport systems inner membrane component [K02053]
  Bcep1808_3659: binding-protein-dependent transport systems inner membrane component [K02053]
  Bcep1808_4073: binding-protein-dependent transport systems inner membrane component [K02053]
  Bcep1808_4398: binding-protein-dependent transport systems inner membrane component [K02053]
  Bcep1808_1140: binding-protein-dependent transport systems inner membrane component [K02053]
  Bcep1808_1141: binding-protein-dependent transport systems inner membrane component [K02053]
  Bcep1808_4074: binding-protein-dependent transport systems inner membrane component [K02054]
  Bcep1808_4397: binding-protein-dependent transport systems inner membrane component [K02054]
  Bcep1808_3658: ABC transporter related protein [K02052]
  Bcep1808_4075: ABC transporter related protein [K02052]
  Bcep1808_4395: spermidine/putrescine ABC transporter ATPase subunit [K02052]
  Bcep1808_1139: ABC transporter related protein [K02052]
  Bcep1808_0238: amino acid/amide ABC transporter substrate-binding protein, HAAT family [K01999]
  Bcep1808_4051: amino acid/amide ABC transporter substrate-binding protein, HAAT family [K01999]
  Bcep1808_0098: amino acid/amide ABC transporter substrate-binding protein, HAAT family [K01999]
  Bcep1808_2340: amino acid/amide ABC transporter substrate-binding protein, HAAT family [K01999]
  Bcep1808_2560: amino acid/amide ABC transporter substrate-binding protein, HAAT family [K01999]
  Bcep1808_0095: amino acid/amide ABC transporter substrate-binding protein, HAAT family [K01999]
  Bcep1808_0123: amino acid/amide ABC transporter substrate-binding protein, HAAT family [K01999]
  Bcep1808_6587: amino acid/amide ABC transporter substrate-binding protein, HAAT family [K01999]
  Bcep1808_4327: amino acid/amide ABC transporter substrate-binding protein, HAAT family [K01999]
  Bcep1808_3373: L-leucine-binding protein / L-valine-binding protein / L-isoleucine-binding protein [K01999]
  Bcep1808_6691: amino acid/amide ABC transporter substrate-binding protein, HAAT family [K01999]
  Bcep1808_1083: amino acid/amide ABC transporter substrate-binding protein, HAAT family [K01999]
  Bcep1808_3556: amino acid/amide ABC transporter substrate-binding protein, HAAT family [K01999]
  Bcep1808_6419: amino acid/amide ABC transporter substrate-binding protein, HAAT family [K01999]
  Bcep1808_6683: amino acid/amide ABC transporter substrate-binding protein, HAAT family [K01999]
  Bcep1808_6614: amino acid/amide ABC transporter substrate-binding protein, HAAT family [K01999]
  Bcep1808_4052: amino acid/amide ABC transporter membrane protein 1, HAAT family / amino acid/amide ABC transporter membrane protein 2, HAAT family [K01997, K01998]
  Bcep1808_2575: amino acid/amide ABC transporter membrane protein 1, HAAT family [K01997]
  Bcep1808_0096: amino acid/amide ABC transporter membrane protein 1, HAAT family [K01997]
  Bcep1808_4328: amino acid/amide ABC transporter membrane protein 1, HAAT family [K01997]
  Bcep1808_0099: amino acid/amide ABC transporter membrane protein 1, HAAT family [K01997]
  Bcep1808_6586: amino acid/amide ABC transporter membrane protein 1, HAAT family [K01997]
  Bcep1808_3372: L-leucine ABC transporter membrane protein / L-valine ABC transporter membrane protein / L-isoleucine ABC transporter membrane protein [K01997]
  Bcep1808_1378: amino acid/amide ABC transporter membrane protein 1, HAAT family [K01997]
  Bcep1808_2574: amino acid/amide ABC transporter membrane protein 2, HAAT family [K01998]
  Bcep1808_0100: amino acid/amide ABC transporter ATP-binding protein 1, HAAT family / amino acid/amide ABC transporter membrane protein 2, HAAT family [K01995, K01998]
  Bcep1808_0097: amino acid/amide ABC transporter membrane protein 2, HAAT family [K01998]
  Bcep1808_1379: amino acid/amide ABC transporter membrane protein 2, HAAT family [K01998]
  Bcep1808_3371: L-isoleucine ABC transporter membrane protein / L-leucine ABC transporter membrane protein / L-valine ABC transporter membrane protein [K01998]
  Bcep1808_4329: amino acid/amide ABC transporter membrane protein 2, HAAT family [K01998]
  Bcep1808_6585: amino acid/amide ABC transporter membrane protein 2, HAAT family [K01998]
  Bcep1808_4053: amino acid/amide ABC transporter ATP-binding protein 1, HAAT family [K01995]
  Bcep1808_2573: amino acid/amide ABC transporter ATP-binding protein 1, HAAT family [K01995]
  Bcep1808_0093: amino acid/amide ABC transporter ATP-binding protein 1, HAAT family [K01995]
  Bcep1808_6584: amino acid/amide ABC transporter ATP-binding protein 1, HAAT family [K01995]
  Bcep1808_4330: amino acid/amide ABC transporter ATP-binding protein 1, HAAT family [K01995]
  Bcep1808_3370: L-leucine ABC transporter ATP-binding protein / L-isoleucine ABC transporter ATP-binding protein / L-valine ABC transporter ATP-binding protein [K01995]
  Bcep1808_1380: amino acid/amide ABC transporter ATP-binding protein 1, HAAT family [K01995]
  Bcep1808_2572: amino acid/amide ABC transporter ATP-binding protein 2, HAAT family [K01996]
  Bcep1808_4054: amino acid/amide ABC transporter ATP-binding protein 2, HAAT family [K01996]
  Bcep1808_0094: amino acid/amide ABC transporter ATP-binding protein 2, HAAT family [K01996]
  Bcep1808_0101: amino acid/amide ABC transporter ATP-binding protein 2, HAAT family [K01996]
  Bcep1808_1381: amino acid/amide ABC transporter ATP-binding protein 2, HAAT family [K01996]
  Bcep1808_3369: L-leucine ABC transporter ATP-binding protein / L-valine ABC transporter ATP-binding protein / L-isoleucine ABC transporter ATP-binding protein [K01996]
  Bcep1808_4331: amino acid/amide ABC transporter ATP-binding protein 2, HAAT family [K01996]
  Bcep1808_6583: amino acid/amide ABC transporter ATP-binding protein 2, HAAT family [K01996]
  Bcep1808_5260: transcriptional regulator, LuxR family [K19666]
  Bcep1808_5752: putative autoinducer synthesis protein [K20250; EC 2.3.1.184]
  Bcep1808_5754: transcriptional regulator, LuxR family [K19731]
  Bcep1808_4033: Enoyl-CoA hydratase/isomerase [K13816]
  Bcep1808_4032: diguanylate cyclase/phosphodiesterase [K14051; EC 3.1.4.52]
  Bcep1808_5330: conserved hypothetical protein [K20276]
  Bcep1808_0523: AMP-dependent synthetase and ligase [K01897; EC 6.2.1.3]
  Bcep1808_1500: AMP-dependent synthetase and ligase [K01897; EC 6.2.1.3]
  Bcep1808_5414: AMP-dependent synthetase and ligase [K01897; EC 6.2.1.3]
  Bcep1808_5638: AMP-dependent synthetase and ligase [K01897; EC 6.2.1.3]
  Bcep1808_2651: AMP-dependent synthetase and ligase [K01897; EC 6.2.1.3]
  Bcep1808_5408: AMP-dependent synthetase and ligase [K01897; EC 6.2.1.3]
  Bcep1808_2615: transcriptional regulator, Crp/Fnr family [K10914]
  Bcep1808_2713: ferric uptake regulator, Fur family [K09823]
  Bcep1808_1114: transcriptional regulator, IclR family [K20329]
  Bcep1808_5269: GTP cyclohydrolase II [K01497; EC 3.5.4.25]
  Bcep1808_0877: 5-amino-6-(5-phosphoribosylamino)uracil reductase / diaminohydroxyphosphoribosylaminopyrimidine deaminase [K11752; EC 3.5.4.26, 1.1.1.193]
  Bcep1808_5404: efflux transporter, RND family, MFP subunit [K18306]
  Bcep1808_5403: acriflavin resistance protein [K18307]
  Bcep1808_1576: RND efflux system, outer membrane lipoprotein, NodT family [K18139]
  Bcep1808_4758: RND efflux system, outer membrane lipoprotein, NodT family [K18139]
  Bcep1808_5402: RND efflux system, outer membrane lipoprotein, NodT family [K18139]
  Bcep1808_2721: RND efflux system, outer membrane lipoprotein, NodT family [K18139]
  Bcep1808_6315: RND efflux system, outer membrane lipoprotein, NodT family [K18139]
  Bcep1808_3706: extracellular solute-binding protein, family 5 [K15580]
  Bcep1808_3705: binding-protein-dependent transport systems inner membrane component [K15581]
  Bcep1808_3704: binding-protein-dependent transport systems inner membrane component [K15582]
  Bcep1808_3703: oligopeptide/dipeptide ABC transporter, ATPase subunit [K15583]
  Bcep1808_3702: oligopeptide/dipeptide ABC transporter, ATPase subunit [K10823]
  Bcep1808_6418: extracellular solute-binding protein, family 5 [K02035]
  Bcep1808_5114: extracellular solute-binding protein, family 5 [K02035]
  Bcep1808_5107: extracellular solute-binding protein, family 5 [K02035]
  Bcep1808_6417: binding-protein-dependent transport systems inner membrane component [K02033]
  Bcep1808_5115: binding-protein-dependent transport systems inner membrane component [K02033]
  Bcep1808_6416: binding-protein-dependent transport systems inner membrane component [K02034]
  Bcep1808_5116: binding-protein-dependent transport systems inner membrane component [K02034]
  Bcep1808_6415: ABC transporter related protein [K02031]
  Bcep1808_5117: ABC transporter related protein [K02031]
  Bcep1808_5118: ABC transporter related protein [K02032]
  Bcep1808_3310: protein translocase subunit yidC [K03217]
  Bcep1808_5092: peptidase MprA, Serine peptidase, MEROPS family S08A [K14645; EC 3.4.21.-]
  Bcep1808_0316: protein translocase subunit secE/sec61 gamma [K03073]
  Bcep1808_2335: protein translocase subunit secG [K03075]
  Bcep1808_0350: protein translocase subunit secY/sec61 alpha [K03076]
  Bcep1808_0682: protein translocase subunit yajC [K03210]
  Bcep1808_0544: protein translocase subunit secA [K03070; EC 7.4.2.8]
  Bcep1808_2914: signal recognition particle-docking protein FtsY [K03110]
  Bcep1808_2954: protein translocase subunit secB [K03071]
  Bcep1808_0566: signal recognition particle subunit FFH/SRP54 (srp54) [K03106; EC 3.6.5.4]
  Bcep1808_4878: Phospholipase C [K01114; EC 3.1.4.3]
  Bcep1808_3698: Phospholipase C [K01114; EC 3.1.4.3]
  Bcep1808_3044: Phospholipase C [K01114; EC 3.1.4.3]
  Bcep1808_1084: Phospholipase C [K01114; EC 3.1.4.3]
